Carbohydrate-active enzymes of one genome, by CAZy family (locus or protein name [GenBank protein]).
Glycoside Hydrolases (GH) in 180 proteins; GlycosylTransferases (GT) in 47 proteins; Polysaccharide Lyases (PL) in 16 proteins; Carbohydrate Esterases (CE) in 20 proteins; Auxiliary Activitys (AA) in 6 proteins; Carbohydrate-Binding Modules (CBM) in 97 proteins

GH1 (7): P8A19_27060 [WLQ58864.1]; P8A19_08600 [WLQ55495.1]; P8A19_39050 [WLQ61061.1]; P8A19_14665 [WLQ56611.1]; P8A19_09030 [WLQ55574.1]; P8A19_12225 [WLQ56159.1]; P8A19_03855 [WLQ54634.1]
GH2 (6): P8A19_40675 [WLQ61354.1]; P8A19_25420 [WLQ58566.1]; P8A19_37665 [WLQ60808.1]; P8A19_32965 [WLQ59940.1]; P8A19_03795 [WLQ54622.1]; P8A19_40350 [WLQ61303.1]
GH2+CBM42 (1): P8A19_37675 [WLQ60810.1]
GH3 (9): P8A19_07120 [WLQ55224.1]; P8A19_27330 [WLQ58914.1]; P8A19_02350 [WLQ54350.1]; P8A19_02960 [WLQ54466.1]; P8A19_37620 [WLQ60799.1]; P8A19_12175 [WLQ56149.1]; P8A19_07140 [WLQ55228.1]; P8A19_03820 [WLQ54627.1]; P8A19_13805 [WLQ56450.1]
GH3+CBM6 (1): P8A19_05405 [WLQ54909.1]
GH4 (2): P8A19_27685 [WLQ58974.1]; P8A19_05265 [WLQ54881.1]
GH5 (1): P8A19_06290 [WLQ55073.1]
GH5+CBM2 (1): P8A19_26570 [WLQ58773.1]
GH6 (2): P8A19_34330 [WLQ60184.1]; P8A19_26840 [WLQ58824.1]
GH6+CBM3 (1): P8A19_36445 [WLQ60586.1]
GH9+CBM3+CBM2 (1): P8A19_02050 [WLQ54296.1]
GH10 (1): P8A19_37625 [WLQ60800.1]
GH10+CBM2 (1): P8A19_39820 [WLQ61204.1]
GH10+CBM3 (1): P8A19_36465 [WLQ60587.1]
GH11+CBM2 (2): P8A19_09795 [WLQ55719.1]; P8A19_05990 [WLQ55016.1]
GH12 (1): P8A19_05440 [WLQ54916.1]
GH13 (7): P8A19_12900 [WLQ56284.1]; P8A19_41225 [WLQ61435.1]; P8A19_08575 (TreY) [WLQ55493.1]; P8A19_29895 [WLQ59376.1]; P8A19_39330 [WLQ61112.1]; P8A19_12905 (TreS) [WLQ56285.1]; P8A19_14455 [WLQ56569.1]
GH13+CBM20 (1): P8A19_29910 [WLQ59379.1]
GH13+CBM41+CBM41+CBM48+GH13 (1): P8A19_29915 (PulA) [WLQ59380.1]
GH15 (4): P8A19_10255 [WLQ55802.1]; P8A19_03375 [WLQ54541.1]; P8A19_32370 [WLQ61891.1]; P8A19_32035 [WLQ59773.1]
GH16 (1): P8A19_12930 [WLQ56290.1]
GH16+CBM13 (1): P8A19_06505 [WLQ55109.1]
GH18 (4): P8A19_14715 [WLQ56617.1]; P8A19_03655 [WLQ54594.1]; P8A19_06175 [WLQ61584.1]; P8A19_34425 [WLQ60203.1]
GH18+CBM16 (1): P8A19_03510 [WLQ54566.1]
GH18+CBM5 (1): P8A19_34350 [WLQ60188.1]
GH20 (5): P8A19_27160 [WLQ58883.1]; P8A19_26225 [WLQ58709.1]; P8A19_13865 [WLQ56461.1]; P8A19_15900 [WLQ56842.1]; P8A19_07770 [WLQ55342.1]
GH20+CBM32 (1): P8A19_36950 [WLQ60676.1]
GH23 (2): P8A19_19380 [WLQ57481.1]; P8A19_41745 [WLQ62001.1]
GH25 (5): P8A19_37265 [WLQ60735.1]; P8A19_12180 [WLQ56150.1]; P8A19_40275 [WLQ61958.1]; P8A19_13465 [WLQ56390.1]; P8A19_01755 [WLQ54242.1]
GH27+CBM51 (1): P8A19_37850 [WLQ60844.1]
GH29 (2): P8A19_38915 [WLQ61037.1]; P8A19_29970 [WLQ59390.1]
GH30+CBM13 (2): P8A19_12260 [WLQ56166.1]; P8A19_06870 [WLQ55179.1]
GH31 (3): P8A19_09000 (YicI) [WLQ55569.1]; P8A19_05400 (YicI) [WLQ54908.1]; P8A19_34585 [WLQ60233.1]
GH31+CBM51 (1): P8A19_33045 [WLQ59955.1]
GH32 (2): P8A19_09250 (fragment) [WLQ55618.1]; P8A19_09245 (fragment) [WLQ55617.1]
GH32+CBM38+GH32 (1): P8A19_09215 [WLQ55611.1]
GH33 (1): P8A19_08330 [WLQ55448.1]
GH35 (3): P8A19_04125 [WLQ54677.1]; P8A19_30985 [WLQ59580.1]; P8A19_06865 [WLQ55178.1]
GH36 (1): P8A19_02510 [WLQ54382.1]
GH38 (1): P8A19_01420 [WLQ54181.1]
GH42 (2): P8A19_05430 [WLQ54914.1]; P8A19_31825 [WLQ59736.1]
GH43 (2): P8A19_05460 [WLQ54920.1]; P8A19_40460 [WLQ61322.1]
GH43+CBM13 (2): P8A19_05455 [WLQ54919.1]; P8A19_06875 [WLQ55180.1]
GH43+CBM91 (2): P8A19_09655 [WLQ55692.1]; P8A19_31690 [WLQ59710.1]
GH46 (3): P8A19_07690 [WLQ55326.1]; P8A19_07700 [WLQ55328.1]; P8A19_04995 [WLQ61570.1]
GH48+CBM3 (1): P8A19_36460 [WLQ61925.1]
GH49+CBM13 (1): P8A19_41235 [WLQ61437.1]
GH51 (1): P8A19_28670 [WLQ59155.1]
GH51+CBM2 (1): P8A19_40870 [WLQ61379.1]
GH55 (1): P8A19_14440 [WLQ56566.1]
GH64 (1): P8A19_12085 [WLQ56132.1]
GH65 (1): P8A19_38400 [WLQ60944.1]
GH65+CBM32 (1): P8A19_14725 [WLQ56619.1]
GH74 (1): P8A19_05425 [WLQ54913.1]
GH74+CBM2 (1): P8A19_09575 [WLQ61625.1]
GH75 (1): P8A19_06600 [WLQ55127.1]
GH76 (1): P8A19_01385 [WLQ54175.1]
GH77 (1): P8A19_27745 (MalQ) [WLQ58986.1]
GH78 (1): P8A19_02965 [WLQ54467.1]
GH84+CBM32 (2): P8A19_27735 [WLQ58984.1]; P8A19_02140 [WLQ54312.1]
GH87 (1): P8A19_18575 [WLQ57330.1]
GH87+CBM32 (1): P8A19_06295 [WLQ55074.1]
GH89+CBM108 (1): P8A19_29110 [WLQ59233.1]
GH92 (3): P8A19_37660 [WLQ60807.1]; P8A19_03790 [WLQ54621.1]; P8A19_08975 (fragment) [WLQ55564.1]
GH95 (3): P8A19_39990 [WLQ61237.1]; P8A19_08235 [WLQ61608.1]; P8A19_05435 [WLQ54915.1]
GH95+CBM13 (1): P8A19_40385 [WLQ61307.1]
GH101+CBM32 (1): P8A19_03105 [WLQ54493.1]
GH101+CBM51 (1): P8A19_12080 [WLQ56131.1]
GH109 (1): P8A19_02840 [WLQ54443.1]
GH114 (1): P8A19_30130 [WLQ61861.1]
GH115 (1): P8A19_37640 [WLQ60803.1]
GH136 (1): P8A19_16310 [WLQ56918.1]
GH136+CBM13 (1): P8A19_08680 [WLQ55511.1]
GH136+CBM16 (1): P8A19_03095 [WLQ54491.1]
GH141 (1): P8A19_04540 [WLQ54748.1]
GH154 (2): P8A19_04280 [WLQ54705.1]; P8A19_04585 [WLQ54755.1]
GH158+CBM32 (1): P8A19_24945 [WLQ58474.1]
GH171 (1): P8A19_32805 [WLQ59909.1]
GH178 (1): P8A19_29245 [WLQ59258.1]
GH184 (1): P8A19_14365 [WLQ56551.1]
GHnc (9): P8A19_31150 [WLQ59609.1]; P8A19_41515 [WLQ61483.1]; P8A19_14145 [WLQ56510.1]; P8A19_07775 [WLQ55343.1]; P8A19_32210 [WLQ59806.1]; P8A19_07985 [WLQ55384.1]; P8A19_05100 [WLQ54849.1]; P8A19_09850 [WLQ55730.1]; P8A19_04130 [WLQ54678.1]
GHnc+CBM50 (3): P8A19_03815 [WLQ54626.1]; P8A19_25345 [WLQ58551.1]; P8A19_25340 [WLQ58550.1]
GT1 (2): P8A19_09610 [WLQ55684.1]; P8A19_38815 (fragment) [WLQ61018.1]
GT2 (16): P8A19_26025 [WLQ61816.1]; P8A19_29150 [WLQ59240.1]; P8A19_38275 [WLQ60925.1]; P8A19_39175 [WLQ61086.1]; P8A19_26045 [WLQ58675.1]; P8A19_26035 [WLQ58673.1]; P8A19_25315 [WLQ58545.1]; P8A19_25760 [WLQ58624.1]; P8A19_08915 [WLQ55554.1]; P8A19_09745 [WLQ55710.1]; P8A19_20155 [WLQ57605.1]; P8A19_34450 [WLQ60208.1]; P8A19_15825 [WLQ56828.1]; P8A19_28020 [WLQ59038.1]; P8A19_28015 [WLQ59037.1]; P8A19_26850 [WLQ58826.1]
GT4 (10): P8A19_32350 [WLQ59828.1]; P8A19_14160 [WLQ61681.1]; P8A19_35795 [WLQ60464.1]; P8A19_28010 [WLQ59036.1]; P8A19_29235 [WLQ59256.1]; P8A19_30340 [WLQ59460.1]; P8A19_39170 [WLQ61085.1]; P8A19_18990 (MshA) [WLQ57407.1]; P8A19_33940 [WLQ60110.1]; P8A19_39150 [WLQ61081.1]
GT20 (1): P8A19_18705 [WLQ57355.1]
GT28 (1): P8A19_30600 (MurG) [WLQ59508.1]
GT35 (1): P8A19_12895 (GlgP) [WLQ56283.1]
GT39 (1): P8A19_24975 [WLQ58480.1]
GT51 (4): P8A19_26500 [WLQ58761.1]; P8A19_22520 [WLQ58032.1]; P8A19_14880 [WLQ56648.1]; P8A19_20815 [WLQ57726.1]
GT81 (1): P8A19_18700 [WLQ57354.1]
GT87 (1): P8A19_29090 [WLQ59229.1]
GT119 (4): P8A19_30595 (FtsW) [WLQ59507.1]; P8A19_13360 [WLQ56370.1]; P8A19_27950 (RodA) [WLQ59024.1]; P8A19_21155 [WLQ57785.1]
GTnc (3): P8A19_14990 [WLQ56670.1]; P8A19_25820 [WLQ58636.1]; P8A19_04770 [WLQ61568.1]
PL1 (2): P8A19_40190 [WLQ61274.1]; P8A19_31705 [WLQ59713.1]
PL1+CE8 (1): P8A19_05450 [WLQ54918.1]
PL3 (1): P8A19_31715 [WLQ59715.1]
PL8 (3): P8A19_04580 [WLQ54754.1]; P8A19_12075 [WLQ61655.1]; P8A19_39765 [WLQ61193.1]
PL9 (1): P8A19_01560 [WLQ54206.1]
PL11 (1): P8A19_39260 [WLQ61948.1]
PL17 (1): P8A19_39790 [WLQ61198.1]
PL26 (1): P8A19_33875 [WLQ60098.1]
PL31 (1): P8A19_31180 [WLQ59615.1]
PL41 (1): P8A19_39775 [WLQ61195.1]
PL42 (1): P8A19_09690 [WLQ55699.1]
PLnc (2): P8A19_39785 (fragment) [WLQ61197.1]; P8A19_18980 [WLQ57405.1]
CE1 (1): P8A19_29185 [WLQ59247.1]
CE3+CBM2 (1): P8A19_24130 [WLQ58325.1]
CE4 (3): P8A19_03570 [WLQ54578.1]; P8A19_13470 [WLQ61668.1]; P8A19_21845 [WLQ57912.1]
CE4+CBM2 (1): P8A19_09800 [WLQ55720.1]
CE4+GT2 (2): P8A19_06185 [WLQ55053.1]; P8A19_26130 [WLQ58691.1]
CE7 (4): P8A19_39760 [WLQ61192.1]; P8A19_33825 [WLQ60090.1]; P8A19_38885 [WLQ61031.1]; P8A19_08320 [WLQ55446.1]
CE8 (1): P8A19_31710 [WLQ59714.1]
CE9 (1): P8A19_18735 (NagA) [WLQ57360.1]
CE12 (2): P8A19_32960 [WLQ59939.1]; P8A19_31700 [WLQ59712.1]
CE14 (3): P8A19_07450 [WLQ55284.1]; P8A19_15380 (McA) [WLQ56744.1]; P8A19_14510 (MshB) [WLQ56580.1]
AA10 (4): P8A19_32625 [WLQ59874.1]; P8A19_37530 [WLQ60783.1]; P8A19_26870 [WLQ58829.1]; P8A19_41245 [WLQ61439.1]
AA10+CBM2 (1): P8A19_02955 [WLQ54465.1]
AA10+CBM5 (1): P8A19_23720 [WLQ58254.1]
CBM2 (1): P8A19_37000 [WLQ60686.1]
CBM2+GH18 (3): P8A19_07665 [WLQ55321.1]; P8A19_27015 [WLQ58856.1]; P8A19_13185 [WLQ56339.1]
CBM2+GH5 (1): P8A19_02945 [WLQ54463.1]
CBM4+GH9+CBM2 (1): P8A19_18440 [WLQ57306.1]
CBM5+GH19 (2): P8A19_22315 [WLQ57996.1]; P8A19_22310 [WLQ57995.1]
CBM6 (2): P8A19_05685 [WLQ54961.1]; P8A19_04525 [WLQ54745.1]
CBM11+GH3 (1): P8A19_12215 [WLQ56157.1]
CBM12 (2): P8A19_22765 [WLQ58075.1]; P8A19_22770 [WLQ61778.1]
CBM13 (5): P8A19_06495 [WLQ55107.1]; P8A19_09535 [WLQ55673.1]; P8A19_03195 [WLQ61547.1]; P8A19_05755 [WLQ54973.1]; P8A19_14855 [WLQ56643.1]
CBM13+GH18 (1): P8A19_06500 [WLQ55108.1]
CBM13+GH62 (1): P8A19_36795 [WLQ60647.1]
CBM16+GH18 (2): P8A19_11465 [WLQ56026.1]; P8A19_15245 [WLQ61689.1]
CBM25+CBM25+GH13 (1): P8A19_02340 [WLQ54348.1]
CBM32 (2): P8A19_39060 [WLQ61063.1]; P8A19_01295 [WLQ54159.1]
CBM32+CBM32+CBM32+GH87 (1): P8A19_39310 [WLQ61108.1]
CBM32+CBM32+GH16 (1): P8A19_12220 [WLQ56158.1]
CBM32+CBM32+GH87 (1): P8A19_40225 [WLQ61280.1]
CBM32+CBM32+GH95 (1): P8A19_03080 [WLQ54488.1]
CBM32+GH158+CBM32 (1): P8A19_02310 [WLQ54343.1]
CBM32+GH55 (1): P8A19_37490 [WLQ60776.1]
CBM35 (1): P8A19_18750 [WLQ57363.1]
CBM35+CBM35+GH31 (1): P8A19_06915 [WLQ55188.1]
CBM40 (1): P8A19_08325 [WLQ55447.1]
CBM48+GH13 (4): P8A19_08570 (GlgX) [WLQ55492.1]; P8A19_12915 (GlgB) [WLQ56287.1]; P8A19_08605 (TreZ) [WLQ55496.1]; P8A19_12850 (GlgX) [WLQ56274.1]
CBM50 (4): P8A19_04695 [WLQ54774.1]; P8A19_02675 [WLQ54414.1]; P8A19_41415 [WLQ61466.1]; P8A19_17640 [WLQ57160.1]
CBM50+GHnc (1): P8A19_37300 [WLQ60740.1]
CBM57 (3): P8A19_37120 [WLQ60709.1]; P8A19_37130 [WLQ60711.1]; P8A19_37125 [WLQ60710.1]
CBM61+GH53 (1): P8A19_31830 [WLQ59737.1]
CBMnc (1): P8A19_37680 [WLQ60811.1]

The entry described above is Streptomyces sp. Alt2.